Phospholipid metabolism in Corynebacterium hiratae

Class: Lipid metabolism. Proteins placed by automatic annotation (unreviewed entries).

Other members. Genes: pgsA (FNY97_01890, A0A553G3L7)
